Glycerophospholipid metabolism in Calycomorphotria hydatis

Class: Membrane lipid metabolism. Proteins placed by automatic annotation (unreviewed entries).

Member: glycerol-3-phosphate dehydrogenase [NAD(P)(+)] (EC 1.1.1.94); glycerol-3-phosphate dehydrogenase (NAD(+)) (EC 1.1.1.8). Genes: gpsA (V22_14600, A0A517T785)
  sn-glycerol 3-phosphate + NAD(+) = dihydroxyacetone phosphate + NADH + H(+) [RHEA:11092]
  sn-glycerol 3-phosphate + NADP(+) = dihydroxyacetone phosphate + NADPH + H(+) [RHEA:11096]
